Gut microbiome atlas model msp_1421: Primary bile acid biosynthesis
Organism: unclassified Holdemanella (metagenomic species pangenome msp_1421)
5 reactions.
The model file names no subsystems; reactions are grouped by the subsystem or pathway that their identifiers have in BiGG, VMH, KEGG or MetaCyc, so a group may be only a fragment of its pathway.

1. Taurocholate amidohydrolase (rxn02015), EC 3.5.1.24
   H2O + Taurocholate ⇌ Taurine + Cholate  (cytosol)

2. chenodeoxycholoyltaurine amidohydrolase (rxn02796), EC 3.5.1.24, 3.5.1.74
   H2O + Taurochenodeoxycholate ⇌ Taurine + Chenodiol  (cytosol)

3. Glycochenodeoxycholate amidohydrolase (rxn02795), EC 3.5.1.24
   H2O + Glycochenodeoxycholate ⇌ Glycine + Chenodiol  (cytosol)

4. Glycocholate amidohydrolase (rxn04068), EC 3.5.1.24
   H2O + Glycocholate ⇌ Glycine + Cholate  (cytosol)

5. 3alpha,7alpha-dihydroxy-5beta-cholestanate,NADPH:oxygenoxidoreductase (26-hydroxylating) (rxn13953), EC 1.14.13.15
   NADPH + O2 + H+ + 3alpha,7alpha-Dihydroxy-5beta-cholestan-26-al ⇌ H2O + NADP + 3alpha,7alpha-Dihydroxy-5beta-cholestanate  (cytosol)